244447 (GEMsforTrophicLevels): Sphingolipid metabolism
Organism: Cynoglossus semilaevis
117 reactions and 163 genes.

reaction | equation | compartment | EC | gene rule | PMID
HMR_0738 | H+ + palmitoyl-CoA + serine => 3-dehydrosphinganine + CO2 + CoA | cytosol | 2.3.1.50 | sptlc3 and sptlc1 and sptlc2b | 17023427, 9363775, 17331073, 11242114, 10722674, 12704216, 1317856
HMR_0741 | 3-dehydrosphinganine + H+ + NADPH => NADP+ + sphinganine | cytosol | 1.1.1.102 | kdsr | 15328338, 1317856
HMR_0744 | ATP + sphinganine => ADP + H+ + sphinganine-1-phosphate | cytosol | 2.7.1.91 | sphk2 or LOC103383771 or dbpa or sphk1 or dbpb | 10947957, 10751414, 10802064, 11410609, 2061324
HMR_0746 | H2O + sphinganine-1-phosphate => Pi + sphinganine | cytosol | 3.1.3.4 | plpp2b or LOC103377454 or LOC103390415 or lpin1b or plpp3 or LOC103386123 or LOC103379974 or lpin1a or ENSCSEG00000013824 or lpin2 or LOC103397653 or LOC103396194 | 12411432, 12815058, 7575445
Sphingosine N-Acyltransferase | sphinganine + acyl-CoA pool => CoA + dihydroceramide pool + H+ | cytosol | 2.3.1.24 | cers2b or ENSCSEG00000006658 or cers2a or cers6 or cers1 or cers4a or cers5 or LOC103385495 | 16793762, 16100120, 18165233, 1317856, 9655376
HMR_0715 | dihydroceramide pool + H+ + NADPH + O2 => H2O + NADP+ + phytoceramide pool | cytosol | 1.14.-.- | degs2 or LOC103399303 or degs1 | 15063729
HMR_0716 | H2O + phytoceramide pool => phytosphingosine + fatty acid pool | cytosol | 3.5.1.23 | asah2 or acer2 or acer3 or asah1b or acer1 | 11356846
Sphingosine Kinase 1 | ATP + phytosphingosine => ADP + H+ + Phytosphingosine-1-Phosphate | cytosol | - | LOC103383771 or sphk1 | -
Sphingosine-1-Phosphate Lyase 1 (Phytosphingosine-1-Phosphate, Cytosol) | Phytosphingosine-1-Phosphate => ethanolamine-phosphate + 2-Hydroxyhexadecanal | cytosol | - | - | -
HMR_0748 | ethanolamine-phosphate + hexadecanal => sphinganine-1-phosphate | cytosol | 4.1.2.27 | sgpl1 | 8558101, 11018465, 2061324, 5432798
Ceramidase | dihydroceramide pool + H2O <=> sphinganine + fatty acid pool | cytosol | 3.5.1.23 | asah2 or acer2 or acer3 or asah1b or acer1 | 12133002, 4475632, 5810070
HMR_0754 | dihydroceramide pool + H+ + NADPH + O2 => ceramide pool + 2 H2O + NADP+ | cytosol | 1.14.-.- | degs2 or LOC103399303 or degs1 | 11937514, 9188692, 16137923, 9312549, 9677340, 8449895, 10880336, 10722759
HMR_0736 | ceramide pool + PC-LD pool => 1,2-diacylglycerol-LD-PC pool + SM pool | cytosol | 2.7.8.27 | sgms2a or sgms2b or LOC103387683 | 17449912, 14685263, 19233134, 4339164, 4817756, 17982138
Sphingomyelin Phosphodiesterase | H2O + SM pool => ceramide pool + H+ + phosphocholine | cytosol | 3.1.4.12 | smpd3 or smpd1 or ENSCSEG00000015525 or smpd2b or LOC103392532 or smpd4 | 10823942, 12885774, 37279
Sphingosine N-Acyltransferase | ceramide pool + CoA + H+ => sphingosine + acyl-CoA pool | cytosol | 2.3.1.24 | cers2b or ENSCSEG00000006658 or cers2a or cers6 or cers1 or cers4a or cers5 or LOC103385495 | 17713573, 1317856, 9655376
HMR_0773 | ATP + sphingosine => ADP + H+ + sphingosine-1-phosphate | cytosol | 2.7.1.91 | sphk2 or LOC103383771 or dbpa or sphk1 or dbpb | 10947957, 10751414, 10802064, 11410609, 2061324
HMR_0775 | H2O + sphingosine-1-phosphate => Pi + sphingosine | cytosol | 3.1.3.4 | plpp2b or LOC103377454 or LOC103390415 or lpin1b or plpp3 or LOC103386123 or LOC103379974 or lpin1a or ENSCSEG00000013824 or lpin2 or LOC103397653 or LOC103396194 | 9705349
HMR_0779 | sphingosine-1-phosphate => ethanolamine-phosphate + hexadecenal | cytosol | 4.1.2.27 | sgpl1 | 18558101, 11018465, 2061324, 5432798
HMR_0781 | H+ + hexadecenal + NADPH => hexadecanal + NADP+ | cytosol | 1.3.1.27 | - | -
HMR_0760 | ATP + ceramide pool => ADP + ceramide-1P pool + H+ | cytosol | 2.7.1.138 | cerk | 11956206
Phosphatidate Phosphatase | ceramide-1P pool + H2O => ceramide pool + Pi | cytosol | 3.1.3.4 | plpp2b or LOC103377454 or plppr3b or LOC103390415 or lpin1b or plpp3 or LOC103386123 or LOC103379827 or LOC103379974 or lpin1a or LOC103397005 or plppr2b or ENSCSEG00000013824 or lpin2 or plppr2a or plpp4 or LOC103397653 or LOC103396194 or plpp5 or plppr4a | 8403799
Ceramide Glucosyltransferase | ceramide pool + UDP-glucose => glucosylceramide pool + H+ + UDP | cytosol | 2.4.1.80 | ugcg | 10856719
HMR_0762 | glucosylceramide pool + H2O => ceramide pool + glucose | cytosol | 3.2.1.45 | gba1 or gba2 or gba3 | 12133002, 4475632, 5810070
Ceramide Diffusion | ceramide pool [extracellular] <=> ceramide pool [cytosol] | several | - | - | -
HMR_8245 | H2O + SM pool => sphingosylphosphorylcholine + fatty acid pool | cytosol | - | - | -
HMR_8246 | H2O + sphingosylphosphorylcholine => H+ + phosphocholine + sphingosine | cytosol | 3.1.4.12 | smpd3 or smpd1 or ENSCSEG00000015525 or smpd2b or LOC103392532 or smpd4 | -
HMR_8219 | dihydroceramide pool + NADP+ => ceramide pool + H+ + NADPH | cytosol | - | degs2 or LOC103399303 or degs1 | -
HMR_8220 | dihydroceramide pool + FAD => ceramide pool + FADH2 | cytosol | - | degs2 or LOC103399303 or degs1 | -
RE2675 | dihydroceramide pool + H+ + NADH + O2 => ceramide pool + 2 H2O + NAD+ | cytosol | - | - | 10722759, 10880336, 11937514, 8449895
Sphingolipid C-4 Hydroxylase (Des2) | dihydroceramide pool + H+ + NADPH + O2 => H2O + NADP+ + Phytoceramide | cytosol | - | degs2 | -
Ceramide Cholinephosphotransferase | CDP-choline + ceramide pool <=> CMP + H+ + SM pool | endoplasmic reticulum | 2.7.8.3 | - | 10856719, 13610834
Phosphatidate Phosphatase | H2O + sphingosine-1-phosphate => Pi + sphingosine | extracellular | 3.1.3.4 | plpp2b or LOC103390415 or plpp3 or LOC103379974 or LOC103397653 or LOC103396194 | 9705349
HMR_8147 | glucosylceramide pool + UDP-galactose => H+ + LacCer pool + UDP | Golgi apparatus | 2.4.1.- | LOC103395334 or ENSCSEG00000018484 or LOC103395748 or LOC103395738 or ENSCSEG00000019365 | -
HMR_8165 | LacCer pool + UDP-N-acetyl-D-galactosamine => GA2 + H+ + UDP | Golgi apparatus | 2.4.1.92 | b4galnt1b or b4galnt1a | -
HMR_8166 | GA2 + UDP-galactose => GA1 + H+ + UDP | Golgi apparatus | 2.4.1.62 | ENSCSEG00000021395 | -
HMR_8167 | CMP-N-acetylneuraminate + GA1 => CMP + GM1b + H+ | Golgi apparatus | 2.4.99.4 | st3gal4 or LOC103394178 or st3gal2 | -
HMR_8168 | CMP-N-acetylneuraminate + GM1b => CMP + GD1alpha + H+ | Golgi apparatus | 2.4.99.-, 2.4.99.7 | st6galnac6 or st6galnac4 or LOC103397281 or st6galnac3 or st6galnac5a | -
HMR_8171 | CMP-N-acetylneuraminate + GM1b => CMP + GD1c + H+ | Golgi apparatus | 2.4.99.- | st8sia5 | 9199191
HMR_8184 | CMP-N-acetylneuraminate + LacCer pool => CMP + GM3 + H+ | Golgi apparatus | 2.4.99.9 | st3gal5 | -
HMR_8179 | CMP-N-acetylneuraminate + GM3 => CMP + GD3 + H+ | Golgi apparatus | - | st8sia1 | -
HMR_8180 | CMP-N-acetylneuraminate + GD3 => CMP + GT3 + H+ | Golgi apparatus | 2.4.99.- | st8sia5 | 9199191
HMR_8192 | GT3 + UDP-N-acetyl-D-galactosamine => GT2 + H+ + UDP | Golgi apparatus | 2.4.1.92 | b4galnt1b or b4galnt1a | -
HMR_8187 | GT2 + UDP-galactose => GT1c + H+ + UDP | Golgi apparatus | 2.4.1.62 | ENSCSEG00000021395 | -
HMR_8228 | acetyl-CoA + GT3 => 9-O-acetylated-GT3 + CoA | Golgi apparatus | - | slc33a1 | -
HMR_8191 | GD3 + UDP-N-acetyl-D-galactosamine => GD2 + H+ + UDP | Golgi apparatus | 2.4.1.92 | b4galnt1b or b4galnt1a | -
HMR_8186 | GD2 + UDP-galactose => GD1b + H+ + UDP | Golgi apparatus | 2.4.1.62 | ENSCSEG00000021395 | -
HMR_8189 | CMP-N-acetylneuraminate + GD1b => CMP + GT1b + H+ | Golgi apparatus | 2.4.99.4 | st3gal4 or LOC103394178 or st3gal2 | -
HMR_8178 | CMP-N-acetylneuraminate + GT1b => CMP + GQ1balpha + H+ | Golgi apparatus | 2.4.99.- | st6galnac6 | -
HMR_8181 | CMP-N-acetylneuraminate + GT1b => CMP + GQ1b + H+ | Golgi apparatus | 2.4.99.- | st8sia5 | 9199191
HMR_8226 | acetyl-CoA + GD3 => 9-O-acetylated-GD3 + CoA | Golgi apparatus | - | slc33a1 | -
HMR_8190 | GM3 + UDP-N-acetyl-D-galactosamine => GM2 + H+ + UDP | Golgi apparatus | 2.4.1.92 | b4galnt1b or b4galnt1a | -
HMR_8185 | GM2 + UDP-galactose => GM1 + H+ + UDP | Golgi apparatus | 2.4.1.62 | ENSCSEG00000021395 | -
HMR_8188 | CMP-N-acetylneuraminate + GM1 => CMP + GD1a + H+ | Golgi apparatus | 2.4.99.4 | st3gal4 or LOC103394178 or st3gal2 | -
HMR_8175 | CMP-N-acetylneuraminate + GD1a => CMP + GT1aalpha + H+ | Golgi apparatus | 2.4.99.- | st6galnac6 | -
HMR_8182 | CMP-N-acetylneuraminate + GD1a => CMP + GT1a + H+ | Golgi apparatus | 2.4.99.- | st8sia5 | 9199191
HMR_8149 | globotriaosylceramide + UDP-N-acetyl-D-galactosamine => globoside + H+ + UDP | Golgi apparatus | 2.4.1.79 | b3galt8 or ENSCSEG00000020846 | -
HMR_8150 | globoside + UDP-galactose => galactosylgloboside + H+ + UDP | Golgi apparatus | 2.4.1.- | b3galt8 or ENSCSEG00000020846 | -
HMR_8151 | galactosylgloboside + UDP-N-acetylglucosamine => glcnac-gal-globoside + H+ + UDP | Golgi apparatus | 2.4.1.- | LOC103395334 or ENSCSEG00000018484 or LOC103395748 or LOC103395738 or ENSCSEG00000019365 | -
HMR_8152 | glcnac-gal-globoside + UDP-galactose => gal-glcnac-gal-globoside + H+ + UDP | Golgi apparatus | 2.4.1.- | LOC103395334 or ENSCSEG00000018484 or LOC103395748 or LOC103395738 or ENSCSEG00000019365 | -
HMR_8155 | CMP-N-acetylneuraminate + galactosylgloboside => CMP + H+ + sialyl-galactosylgloboside | Golgi apparatus | 2.4.99.4 | st3gal4 or LOC103394178 or st3gal2 | -
HMR_8162 | CMP-N-acetylneuraminate + sialyl-galactosylgloboside => CMP + disialylgalactosylgloboside + H+ | Golgi apparatus | 2.4.99.8 | st8sia1 | -
HMR_8194 | globoside + N-acetylgalactosamine => beta-GalNAc-globoside + H2O | Golgi apparatus | 2.4.1.- | LOC103395334 or ENSCSEG00000018484 or LOC103395748 or LOC103395738 or ENSCSEG00000019365 | -
HMR_8173 | GM2alpha + UDP-galactose => GM1alpha + H+ + UDP | Golgi apparatus | 2.4.1.- | LOC103395334 or ENSCSEG00000018484 or LOC103395748 or LOC103395738 or ENSCSEG00000019365 | -
HMR_8177 | CMP-N-acetylneuraminate + GQ1c => CMP + GP1c + H+ | Golgi apparatus | 2.4.99.- | st8sia5 | 1606358
HMR_8183 | CMP-N-acetylneuraminate + GQ1c => CMP + GP1calpha + H+ | Golgi apparatus | 2.4.99.- | st8sia5 | -
HMR_8197 | beta-GalNAc-globoside + H+ + UDP => globoside + UDP-N-acetyl-D-galactosamine | lysosome | - | - | -
HMR_8201 | alpha-GalNAc-globoside + H+ + UDP => globoside + UDP-N-acetyl-D-galactosamine | lysosome | 3.2.1.49 | LOC103388750 or naga | -
HMR_0786 | H2O + LacCer pool => galactose + glucosylceramide pool | lysosome | 3.2.1.23 | glb1 and glb1l and LOC103392433 | -
HMR_8206 | D-galactosyl-N-acylsphingosine + PAPS => H+ + PAP + sulfatide galactocerebroside | Golgi apparatus | 2.8.2.11 | ENSCSEG00000012531 or LOC103384136 or gal3st1b or gal3st1a | -
HMR_8209 | H2O + sulfatide galactocerebroside => D-galactosyl-N-acylsphingosine + H+ + sulfate | lysosome | - | arsa | -
HMR_8210 | D-galactosyl-N-acylsphingosine + H2O => ceramide pool + galactose | lysosome | 3.2.1.46 | galcb | -
HMR_8211 | ceramide pool + H2O => sphingosine + fatty acid pool | lysosome | - | asah1b | -
HMR_8212 | digalactosylceramide + PAPS => digalactosylceramidesulfate + H+ + PAP | Golgi apparatus | 2.8.2.11 | ENSCSEG00000012531 or LOC103384136 or gal3st1b or gal3st1a | -
HMR_8217 | digalactosylceramide + H2O => D-galactosyl-N-acylsphingosine + galactose | lysosome | 3.2.1.22 | gla | -
HMR_8224 | acetyl-CoA + GD3 => 9-O-acetylated-GD3 + CoA | cytosol | - | slc33a1 | -
HMR_8227 | acetyl-CoA + GT3 => 9-O-acetylated-GT3 + CoA | cytosol | - | slc33a1 | -
HMR_8233 | H2O + sphinganine-1-phosphate => Pi + sphinganine | endoplasmic reticulum | 3.1.3.- | LOC103382704 or LOC103380814 | -
HMR_8235 | H2O + sphingosine-1-phosphate => Pi + sphingosine | endoplasmic reticulum | 3.1.3.- | LOC103382704 or LOC103380814 | -
HMR_8237 | sphinganine-1-phosphate => ethanolamine-phosphate + hexadecanal | endoplasmic reticulum | 4.1.2.27 | sgpl1 | -
HMR_8238 | H2O + sphingosine-1-phosphate => ethanolamine-phosphate + H+ + palmitate | endoplasmic reticulum | 4.1.2.27 | sgpl1 | -
HMR_8248 | ceramide pool + UDP-glucose => glucosylceramide pool + H+ + UDP | endoplasmic reticulum | 2.4.1.80 | ugcg | -
HMR 0765 | glucosylceramide pool + UDP-galactose => H+ + LacCer pool + UDP | endoplasmic reticulum | 2.4.1.- | pomgnt1 or ENSCSEG00000001291 or b3galt2 or b4galt6 or b4galt3 or fut9a or ENSCSEG00000003323 or LOC103399979 or LOC103383590 or b4galnt3b or glt8d1 or LOC103389428 or pigv or LOC103390802 or uggt2 or uggt1 or b4galt1l or LOC103378872 or b3gnt7l or LOC103382673 or LOC103382674 or ENSCSEG00000006489 or b3gnt2l or b3glcta or b4galnt4a or ENSCSEG00000008238 or b3galt1b or alg1 or LOC103395794 or b3gntl1 or b4galt2 or b3glctb or b4galt7 or LOC103388881 or stt3a or b3galnt2 or pigm or poglut1 or LOC103395334 or ogt.1 or pofut4 or LOC103394298 or b3gnt7 or galnt7 or b3galt8 or b3gnt2b or glt8d2 or LOC103391297 or LOC103391307 or LOC103396140 or ENSCSEG00000017250 or mgat5b or ENSCSEG00000018484 or LOC103395748 or LOC103395738 or pigb or gcnt7 or ENSCSEG00000019365 or LOC103390298 or ENSCSEG00000020311 or b4galt4 or LOC103383221 or ENSCSEG00000020845 or ENSCSEG00000020846 or b4galt5 or b3gnt9 or ENSCSEG00000021637 | 10856719
HMR_8249 | globotriaosylceramide + UDP-galactose => galthcrm heparan sulfate + H+ + UDP | Golgi apparatus | 2.4.1.- | LOC103395334 or ENSCSEG00000018484 or LOC103395748 or LOC103395738 or ENSCSEG00000019365 | -
HMR_8250 | galthcrm heparan sulfate + UDP-galactose => galgalthcrm heparan sulfate + H+ + UDP | Golgi apparatus | 2.4.1.- | LOC103395334 or ENSCSEG00000018484 or LOC103395748 or LOC103395738 or ENSCSEG00000019365 | -
HMR_8251 | galgalthcrm heparan sulfate + UDP-galactose => galgalgalthcrm heparan sulfate + H+ + UDP | Golgi apparatus | 2.4.1.- | LOC103395334 or ENSCSEG00000018484 or LOC103395748 or LOC103395738 or ENSCSEG00000019365 | -
Beta-1, 4 N-Acetylgalactosaminyltransferase | UDP-N-acetyl-D-galactosamine + Galactosyl Glucosyl Ceramide => GA2 + H+ + UDP | Golgi apparatus | 2.4.1.92 | b4galnt1b or b4galnt1a | 1601877, 8702839
Beta-Galactosidase, Lysosomal | H2O + Ganglioside Gm1 => galactose + GM2 | lysosome | - | galns or glb1 or neu1 or psap or LOC103379481 or ctsa | -
Hexosaminidase A, Lysosomal | GM2 + H2O => GM3 + N-acetylgalactosamine | lysosome | - | hexb and LOC103379481 | -
Sialidase, Lysosomal (Neu1) | GM3 + H2O => N-acetylneuraminate + Galactosyl Glucosyl Ceramide | lysosome | - | galns and glb1 and neu1 and ctsa | -
Beta-Galactosidase, Lysosomal | H2O + GA1 => galactose + GA2 | lysosome | - | galns or glb1 or neu1 or psap or LOC103379481 or ctsa | -
Hexosaminidase A;Lysosomal Or Hexosaminidase B;Lysosomal | H2O + GA2 => N-acetylgalactosamine + Galactosyl Glucosyl Ceramide | lysosome | - | hexb and LOC103379481 | -
Beta-Galactosidase, Lysosomal | H2O + GD1b => galactose + GD2 | lysosome | - | glb1 | -
Hexosaminidase A, Lysosomal | H2O + GD2 => N-acetylgalactosamine + GD3 | lysosome | - | hexb | -
Beta-Galactosidase Lysosomal | H2O + GM1alpha => galactose + GM2alpha | lysosome | - | glb1 | -
Alpha-Galactosidase, Lysosomal | globotriaosylceramide + H2O => galactose + Galactosyl Glucosyl Ceramide | lysosome | - | gla and psap | -
Sialidase, Plasma Membrane (Neu3) | GD1c + H2O => N-acetylneuraminate + GM1b | extracellular | - | - | -
Sialidase, Plasma Membrane (Neu3) | H2O + GM1b => N-acetylneuraminate + GA1 | extracellular | - | LOC103395567 | -
Sialidase, Plasma Membrane (Neu3) | H2O + GD1a => N-acetylneuraminate + Ganglioside Gm1 | extracellular | - | LOC103395567 | -
Sialidase, Plasma Membrane (Neu3) | H2O + GD3 => N-acetylneuraminate + GM3 | extracellular | - | LOC103395567 | -
Sialidase, Plasma Membrane (Neu3) | H2O + GM3 => N-acetylneuraminate + Galactosyl Glucosyl Ceramide | extracellular | - | LOC103395567 | -
Beta-Galactosidase, Plasma Membrane | H2O + Galactosyl Glucosyl Ceramide => galactose + glucosylceramide pool | extracellular | - | glb1 | -
HMR_0766 | galactose + glucosylceramide pool => H2O + LacCer pool | extracellular | 3.2.1.23 | glb1 or glb1l or LOC103392433 | 12133002, 4475632, 5810070
Beta-Glucosidase, Plasma Membrane (Gba2) | glucosylceramide pool + H2O => glucose + ceramide pool | extracellular | - | gba2 | -
Sphingomyelin Synthase 2 | PC-LD pool + ceramide pool => SM pool + 1,2-diacylglycerol-LD-PC pool | extracellular | - | sgms2a or sgms2b | -
Sialidase, Plasma Membrane (Neu3) | GQ1b + H2O => N-acetylneuraminate + GT1b | extracellular | - | LOC103395567 | -
Sialidase, Plasma Membrane (Neu3) | H2O + GT1b => N-acetylneuraminate + GD1b | extracellular | - | LOC103395567 | -
Sialidase, Plasma Membrane (Neu3) | H2O + GD1b => N-acetylneuraminate + Ganglioside Gm1 | extracellular | - | LOC103395567 | -
Sialidase, Plasma Membrane (Neu3) | H2O + GD2 => GM2 + N-acetylneuraminate | extracellular | - | LOC103395567 | -
Hexosaminidase A, Plasma Membrane | H2O + GM2 => N-acetylgalactosamine + GM3 | extracellular | - | hexb and LOC103379481 | -
Sialidase, Nucleus (Neu3 Or Neu1) | H2O + GD1a => N-acetylneuraminate + Ganglioside Gm1 | nucleus | - | neu1 or LOC103395567 | -
Sphingosine Kinase 2 | ATP + sphingosine => ADP + H+ + sphingosine-1-phosphate | nucleus | - | sphk2 | -
Sphingosine Kinase 2 | ATP + sphinganine => ADP + H+ + sphinganine-1-phosphate | nucleus | - | sphk2 | -
HMR_0733 | ceramide pool + CoA + H+ => sphingosine + acyl-CoA pool | Golgi apparatus | 3.5.1.23 | asah2 or acer2 or asah1b or acer1 | 16940153
HMR_0735 | ceramide pool + PC-LD pool => SM pool + 1,2-diacylglycerol-LD-PC pool | Golgi apparatus | 2.7.8.27 | sgms2a or sgms2b or LOC103387683 | 17449912, 14976195, 14685263, 4339164, 4817756
HMR_8242 | H2O + SM pool => ceramide pool + H+ + phosphocholine | Golgi apparatus | 3.1.4.12 | smpd3 | -
Sphingomyelin Synthase | ceramide pool + PC-LD pool => SM pool + 1,2-diacylglycerol-LD-PC pool | nucleus | - | - | -
Neutral Sphingomyelinase | H2O + SM pool => H+ + ceramide pool + phosphocholine | nucleus | - | smpd3 | -